A KEGG organism pathway
Organism: Pseudomonas siliginis (Prokaryotes > Bacteria > other Gammaproteobacteria > Pseudomonas)
Genes are placed on KEGG's reference pathway by orthology. The organism may not use every step.
Only part of this genome's gene assignments is listed here.

## Genes
ligA (NF676_09695): DNA ligase (NAD+) [K01972; EC 6.5.1.2]
ligB (NF676_25240): DNA ligase (NAD+) [K01972; EC 6.5.1.2]
dnaB (NF676_03390): replicative DNA helicase [K02314; EC 5.6.2.3]
dnaG (NF676_24675): DNA primase [K02316; EC 2.7.7.101]
polA (NF676_00860): DNA polymerase I [K02335; EC 2.7.7.7]
dnaE (NF676_06080): DNA polymerase III subunit alpha [K02337; EC 2.7.7.7]
dnaN (NF676_00595): DNA polymerase III subunit beta [K02338; EC 2.7.7.7]
holA (NF676_23680): DNA polymerase III subunit delta [K02340; EC 2.7.7.7]
dnaX (NF676_09725): DNA polymerase III subunit gamma/tau [K02343; EC 2.7.7.7]
rnhA (NF676_10945): ribonuclease HI [K03469; EC 3.1.26.4]
rnhB (NF676_06075): ribonuclease HII [K03470; EC 3.1.26.4]

Name of this pathway: DNA replication - Pseudomonas siliginis
KEGG pathway psii03030
Class: Genetic Information Processing > Replication and repair
